Sulfur metabolism - Schistosoma haematobium (urinary blood fluke)
KEGG pathway shx00920
Organism: Schistosoma haematobium (urinary blood fluke) (Eukaryotes > Animals > other Protostomes > Flatworms)
Derived from the reference map by orthology, which does not show that the pathway is active here.
Class: Metabolism > Energy metabolism

Reactions:
* Sulfate <=> Adenylyl sulfate. ATP + Sulfate <=> Diphosphate + Adenylyl sulfate (R00529, EC 2.7.7.4). Catalysed by 3'-phosphoadenosine 5'-phosphosulfate synthase: PAPSS2 (MS3_00008517).
* Adenylyl sulfate => 3'-Phosphoadenylyl sulfate. ATP + Adenylyl sulfate <=> ADP + 3'-Phosphoadenylyl sulfate (R00509, EC 2.7.1.25). Catalysed by 3'-phosphoadenosine 5'-phosphosulfate synthase: PAPSS2.
* 3'-Phosphoadenylyl sulfate => Adenylyl sulfate. 3'-Phosphoadenylyl sulfate + H2O <=> Adenylyl sulfate + Orthophosphate (R00508, EC 3.1.3.7). Catalysed by 3'(2'), 5'-bisphosphate nucleotidase: BPNT1_1 (MS3_00001657).
* Sulfite => Sulfate. Sulfite + Oxygen + H2O <=> Sulfate + Hydrogen peroxide (R00533, EC 1.8.3.1). Catalysed by sulfite oxidase: MS3_00001922.
* Hydrogen sulfide => S-Sulfanylglutathione. Hydrogen sulfide + Glutathione + Quinone <=> S-Sulfanylglutathione + Hydroquinone (R11929, EC 1.8.5.8). Catalysed by eukaryotic sulfide quinone oxidoreductase: MS3_00008872.
* S-Sulfanylglutathione => Sulfite. S-Sulfanylglutathione + Oxygen + H2O <=> Glutathione + Sulfite (R08678, EC 1.13.11.18). Catalysed by sulfur dioxygenase: ETHE1_1 (MS3_00004973).
